Organism: Rubinisphaera italica. Proteins placed by automatic annotation (unreviewed entries).

Member: 3-hydroxyacyl-CoA dehydrogenase (EC 1.1.1.35). Genes: fadJ (Pan54_45170, A0A5C5XMG2)
  a (3S)-3-hydroxyacyl-CoA + NAD(+) = a 3-oxoacyl-CoA + NADH + H(+) [RHEA:22432]

Pathway: fatty acid beta-oxidation (lipid metabolism) in Rubinisphaera italica.
